Pathway: Pentose phosphate pathway - Williamsoniiplasma somnilux
KEGG pathway esx00030
Organism: Williamsoniiplasma somnilux (Prokaryotes > Bacteria > Mycoplasmatota > Williamsoniiplasma)
Projected from a reference pathway through KEGG orthologs, so not all of it need apply to this organism.
Class: Metabolism > Carbohydrate metabolism

Pentose phosphate pathway (Pentose phosphate cycle) (module M00004, partly present)
Step 1: beta-D-Glucose 6-phosphate => D-Glucono-1,5-lactone 6-phosphate. Reaction R02736 or R10907. No gene is listed for this step.
Step 2: D-Glucono-1,5-lactone 6-phosphate => 6-Phospho-D-gluconate. Reaction R02035. No gene is listed for this step.
Step 3: 6-Phospho-D-gluconate => D-Ribulose 5-phosphate. Reaction R01528 or R10221. No gene is listed for this step.
Step 4: D-Ribulose 5-phosphate <=> D-Xylulose 5-phosphate (R01529, EC 5.1.3.1). Catalysed by ribulose-phosphate 3-epimerase: rpe (ESOMN_v1c00600), rpe (ESOMN_v1c02170).
Step 5: From the product of step 3: D-Ribulose 5-phosphate <=> D-Ribose 5-phosphate. D-Ribose 5-phosphate <=> D-Ribulose 5-phosphate (R01056, EC 5.3.1.6). Catalysed by ribose 5-phosphate isomerase B: rpiB (ESOMN_v1c06750).
Step 6: D-Ribose 5-phosphate + D-Xylulose 5-phosphate <=> Sedoheptulose 7-phosphate + D-Glyceraldehyde 3-phosphate. Sedoheptulose 7-phosphate + D-Glyceraldehyde 3-phosphate <=> D-Ribose 5-phosphate + D-Xylulose 5-phosphate (R01641, EC 2.2.1.1). Catalysed by transketolase: tkt (ESOMN_v1c03660).
Step 7: Sedoheptulose 7-phosphate + D-Glyceraldehyde 3-phosphate <=> D-Erythrose 4-phosphate + D-Fructose 6-phosphate. Reaction R08575. No gene is listed for this step.
Step 8: D-Erythrose 4-phosphate + D-Xylulose 5-phosphate <=> D-Fructose 6-phosphate + D-Glyceraldehyde 3-phosphate. D-Fructose 6-phosphate + D-Glyceraldehyde 3-phosphate <=> D-Erythrose 4-phosphate + D-Xylulose 5-phosphate (R01067, EC 2.2.1.1). Catalysed by transketolase: tkt.
Step 9: D-Fructose 6-phosphate <=> alpha-D-Glucose 6-phosphate. alpha-D-Glucose 6-phosphate <=> D-Fructose 6-phosphate (R13199, EC 5.3.1.9). Catalysed by glucose-6-phosphate isomerase: pgi (ESOMN_v1c02580).
Step 10: alpha-D-Glucose 6-phosphate <=> beta-D-Glucose 6-phosphate (R02739, EC 5.3.1.9). Catalysed by glucose-6-phosphate isomerase: pgi.

Formaldehyde assimilation, ribulose monophosphate pathway (module M00345, partly present)
Step 1: D-Ribulose 5-phosphate + Formaldehyde <=> D-arabino-Hex-3-ulose 6-phosphate. Reaction R05338. No gene is listed for this step.
Step 2: D-arabino-Hex-3-ulose 6-phosphate <=> D-Fructose 6-phosphate. Reaction R05339. No gene is listed for this step.
Step 3: D-Fructose 6-phosphate => D-Fructose 1,6-bisphosphate. ATP + D-Fructose 6-phosphate <=> ADP + D-Fructose 1,6-bisphosphate (R00756, EC 2.7.1.11). Catalysed by 6-phosphofructokinase 1: pfkA (ESOMN_v1c05570).
Step 4: D-Fructose 1,6-bisphosphate <=> D-Glyceraldehyde 3-phosphate. D-Fructose 1,6-bisphosphate <=> Glycerone phosphate + D-Glyceraldehyde 3-phosphate (R01068, EC 4.1.2.13). Catalysed by fructose-bisphosphate aldolase, class II: fbaA (ESOMN_v1c00940).

Further reactions
  D-Ribose 5-phosphate <=> 5-Phospho-alpha-D-ribose 1-diphosphate. ATP + D-Ribose 5-phosphate <=> AMP + 5-Phospho-alpha-D-ribose 1-diphosphate (R01049, EC 2.7.6.1). Catalysed by ribose-phosphate pyrophosphokinase: prsA (ESOMN_v1c00530).
  D-Glyceraldehyde 3-phosphate => 3-Phospho-D-glycerate. D-Glyceraldehyde 3-phosphate + NADP+ + H2O <=> 3-Phospho-D-glycerate + NADPH + H+ (R01058, EC 1.2.1.9). Catalysed by glyceraldehyde-3-phosphate dehydrogenase (NADP+): gapN (ESOMN_v1c02620).
  alpha-D-Glucose 6-phosphate <=> beta-D-Fructose 6-phosphate (R02740, EC 5.3.1.9). Catalysed by glucose-6-phosphate isomerase: pgi.
  alpha-D-Ribose 1-phosphate <=> D-Ribose 5-phosphate (R01057, EC 5.4.2.2). Catalysed by phosphoglucomutase: manB (ESOMN_v1c00260).
  2-Deoxy-D-ribose 5-phosphate <=> D-Glyceraldehyde 3-phosphate. 2-Deoxy-D-ribose 5-phosphate <=> D-Glyceraldehyde 3-phosphate + Acetaldehyde (R01066, EC 4.1.2.4). Catalysed by deoxyribose-phosphate aldolase: deoC (ESOMN_v1c00300).

Modules complete in this genome
  PRPP biosynthesis, ribose-5P => PRPP (M00005)
